Glycerophospholipid metabolism in Pontibacter akesuensis AKS 1T
Subsystem of EMBL GEMs Pontibacter akesuensis AKS 1T, a genome-scale metabolic model of Pontibacter akesuensis AKS 1T. It holds 122 reactions and 16 genes.
The model file names no subsystems; reactions are grouped by the subsystem or pathway that their identifiers have in BiGG, VMH, KEGG or MetaCyc, so a group may be only a fragment of its pathway.

reaction | equation | compartment | EC | gene rule | PMID
ACPPAT120: Acyl-(acyl carrier protein):phosphate acyltransferase (C12:0) | Dodecanoyl-ACP (n-C12:0ACP) + H+ + Phosphate → Acyl carrier protein + Dodecanoly-phosphate (n-C12:0) | cytosol | - | WP_068836397.1 | -
APG3PAT120: Acyl-phosphate:glycerol-3-phosphate acyltransferase (C12:0) | Dodecanoly-phosphate (n-C12:0) + Glycerol 3-phosphate → 1-dodecanoyl-sn-glycerol 3-phosphate + H+ + Phosphate | cytosol | - | WP_068837334.1 | -
AGPAT120: 1-tetradecanoyl-sn-glycerol 3-phosphate O-acyltransferase (n-C12:0) | 1-dodecanoyl-sn-glycerol 3-phosphate + Dodecanoyl-ACP (n-C12:0ACP) → Acyl carrier protein + 1,2-didodecanoyl-sn-glycerol 3-phosphate | cytosol | 2.3.1.51 | WP_068840099.1 | -
DASYN120: CDP-diacylglycerol synthetase (n-C12:0) | CTP + H+ + 1,2-didodecanoyl-sn-glycerol 3-phosphate → CDP-1,2-didodecanoylglycerol + Diphosphate | cytosol | 2.7.7.41 | WP_068838044.1 or WP_082815359.1 | -
PGSA120: Phosphatidylglycerol synthase (n-C12:0) | CDP-1,2-didodecanoylglycerol + Glycerol 3-phosphate → CMP + H+ + Phosphatidylglycerophosphate (didodecanoyl, n-C12:0) | cytosol | 2.7.8.5 | - | -
PGPP120: Phosphatidylglycerol phosphate phosphatase (n-C14:0) | H2O + Phosphatidylglycerophosphate (didodecanoyl, n-C12:0) → Phosphatidylglycerol (didodecanoyl, n-C12:0) + Phosphate | cytosol | 3.1.3.27 | - | -
PSSA120: Phosphatidylserine syntase (n-C12:0) | CDP-1,2-didodecanoylglycerol + L-Serine → CMP + H+ + Phosphatidylserine (didodecanoyl, n-C12:0) | cytosol | 2.7.8.8 | WP_068837293.1 | -
PSD120: Phosphatidylserine decarboxylase (n-C12:0) | H+ + Phosphatidylserine (didodecanoyl, n-C12:0) → CO2 + Phosphatidylethanolamine (didodecanoyl, n-C12:0) | cytosol | 4.1.1.65 | WP_068837860.1 | -
PAPA120: Phosphatidate phosphatase (n-C12:0) | H2O + 1,2-didodecanoyl-sn-glycerol 3-phosphate → 1,2-Diacyl-sn-glycerol (didodecanoyl, n-C12:0) + Phosphate | cytosol | - | - | -
DAGK120: Diacylglycerol kinase (n-C12:0) | 1,2-Diacyl-sn-glycerol (didodecanoyl, n-C12:0) + ATP → ADP + H+ + 1,2-didodecanoyl-sn-glycerol 3-phosphate | cytosol | - | WP_068837737.1 | -
APH120: Acylphosphatase (C12:0) | Dodecanoly-phosphate (n-C12:0) + H2O → Dodecanoate (n-C12:0) + 2 H+ + Phosphate | cytosol | - | WP_068837933.1 | -
ACPPAT140: Acyl-(acyl carrier protein):phosphate acyltransferase (C14:0) | H+ + Myristoyl-ACP (n-C14:0ACP) + Phosphate → Acyl carrier protein + Tetradecanoyl-phosphate (n-C14:0) | cytosol | - | WP_068836397.1 | -
APG3PAT140: Acyl-phosphate:glycerol-3-phosphate acyltransferase (C14:0) | Glycerol 3-phosphate + Tetradecanoyl-phosphate (n-C14:0) → 1-tetradecanoyl-sn-glycerol 3-phosphate + H+ + Phosphate | cytosol | - | WP_068837334.1 | -
AGPAT140: 1-tetradecanoyl-sn-glycerol 3-phosphate O-acyltransferase (n-C14:0) | 1-tetradecanoyl-sn-glycerol 3-phosphate + Myristoyl-ACP (n-C14:0ACP) → Acyl carrier protein + 1,2-ditetradecanoyl-sn-glycerol 3-phosphate | cytosol | 2.3.1.51 | WP_068840099.1 | -
DASYN140: CDP-diacylglycerol synthetase (n-C14:0) | CTP + H+ + 1,2-ditetradecanoyl-sn-glycerol 3-phosphate → CDP-1,2-ditetradecanoylglycerol + Diphosphate | cytosol | 2.7.7.41 | WP_068838044.1 or WP_082815359.1 | -
PGSA140: Phosphatidylglycerol synthase (n-C14:0) | CDP-1,2-ditetradecanoylglycerol + Glycerol 3-phosphate → CMP + H+ + Phosphatidylglycerophosphate (ditetradecanoyl, n-C14:0) | cytosol | - | - | -
PGPP140: Phosphatidylglycerol phosphate phosphatase (n-C14:0) | H2O + Phosphatidylglycerophosphate (ditetradecanoyl, n-C14:0) → Phosphatidylglycerol (ditetradecanoyl, n-C14:0) + Phosphate | cytosol | - | - | -
PSSA140: Phosphatidylserine syntase (n-C14:0) | CDP-1,2-ditetradecanoylglycerol + L-Serine → CMP + H+ + Phosphatidylserine (ditetradecanoyl, n-C14:0) | cytosol | - | WP_068837293.1 | -
PSD140: Phosphatidylserine decarboxylase (n-C14:0) | H+ + Phosphatidylserine (ditetradecanoyl, n-C14:0) → CO2 + Phosphatidylethanolamine (ditetradecanoyl, n-C14:0) | cytosol | - | WP_068837860.1 | -
PAPA140: Phosphatidate phosphatase (n-C14:0) | H2O + 1,2-ditetradecanoyl-sn-glycerol 3-phosphate → 1,2-Diacyl-sn-glycerol (ditetradecanoyl, n-C14:0) + Phosphate | cytosol | - | - | -
DAGK140: Diacylglycerol kinase (n-C14:0) | 1,2-Diacyl-sn-glycerol (ditetradecanoyl, n-C14:0) + ATP → ADP + H+ + 1,2-ditetradecanoyl-sn-glycerol 3-phosphate | cytosol | - | WP_068837737.1 | -
APH140: Acylphosphatase (C14:0) | H2O + Tetradecanoyl-phosphate (n-C14:0) → 2 H+ + Phosphate + Tetradecanoate (n-C14:0) | cytosol | - | WP_068837933.1 | -
ACPPAT141: Acyl-(acyl carrier protein):phosphate acyltransferase (C14:1) | H+ + Phosphate + Cis-tetradec-7-enoyl-[acyl-carrier protein] (n-C14:1) → Acyl carrier protein + Tetradecanoyl-phosphate (n-C14:1) | cytosol | - | WP_068836397.1 | -
APG3PAT141: Acyl-phosphate:glycerol-3-phosphate acyltransferase (C14:1) | Glycerol 3-phosphate + Tetradecanoyl-phosphate (n-C14:1) → 1-tetradec-7-enoyl-sn-glycerol 3-phosphate + H+ + Phosphate | cytosol | - | WP_068837334.1 | -
AGPAT141: 1-tetradec-7-enoyl-sn-glycerol 3-phosphate O-acyltransferase (n-C14:1) | 1-tetradec-7-enoyl-sn-glycerol 3-phosphate + Cis-tetradec-7-enoyl-[acyl-carrier protein] (n-C14:1) → Acyl carrier protein + 1,2-ditetradec-7-enoyl-sn-glycerol 3-phosphate | cytosol | 2.3.1.51 | WP_068840099.1 | -
DASYN141: CDP-diacylglycerol synthetase (n-C14:1) | CTP + H+ + 1,2-ditetradec-7-enoyl-sn-glycerol 3-phosphate → CDP-1,2-ditetradec-7-enoylglycerol + Diphosphate | cytosol | 2.7.7.41 | WP_082815359.1 | -
PGSA141: Phosphatidylglycerol synthase (n-C14:1) | CDP-1,2-ditetradec-7-enoylglycerol + Glycerol 3-phosphate → CMP + H+ + Phosphatidylglycerophosphate (ditetradec-7-enoyl, n-C14:1) | cytosol | - | - | -
PGPP141: Phosphatidylglycerol phosphate phosphatase (n-C14:1) | H2O + Phosphatidylglycerophosphate (ditetradec-7-enoyl, n-C14:1) → Phosphatidylglycerol (ditetradec-7-enoyl, n-C14:1) + Phosphate | cytosol | - | - | -
PSSA141: Phosphatidylserine syntase (n-C14:1) | CDP-1,2-ditetradec-7-enoylglycerol + L-Serine → CMP + H+ + Phosphatidylserine (ditetradec-7-enoyl, n-C14:1) | cytosol | - | WP_068837293.1 | -
PSD141: Phosphatidylserine decarboxylase (n-C14:1) | H+ + Phosphatidylserine (ditetradec-7-enoyl, n-C14:1) → CO2 + Phosphatidylethanolamine (ditetradec-7-enoyl, n-C14:1) | cytosol | - | WP_068837860.1 | -
ACPPAT160: Acyl-(acyl carrier protein):phosphate acyltransferase (C16:0) | H+ + Palmitoyl-ACP (n-C16:0ACP) + Phosphate → Acyl carrier protein + Hexadecanoyl-phosphate (n-C16:0) | cytosol | - | WP_068836397.1 | -
APG3PAT160: Acyl-phosphate:glycerol-3-phosphate acyltransferase (C16:0) | Glycerol 3-phosphate + Hexadecanoyl-phosphate (n-C16:0) → 1-hexadecanoyl-sn-glycerol 3-phosphate + H+ + Phosphate | cytosol | - | WP_068837334.1 | -
AGPAT160: 1-hexadecanoyl-sn-glycerol 3-phosphate O-acyltransferase (n-C16:0) | 1-hexadecanoyl-sn-glycerol 3-phosphate + Palmitoyl-ACP (n-C16:0ACP) → Acyl carrier protein + 1,2-dihexadecanoyl-sn-glycerol 3-phosphate | cytosol | 2.3.1.51 | WP_068840099.1 or WP_068840250.1 | -
DASYN160: CDP-diacylglycerol synthetase (n-C16:0) | CTP + H+ + 1,2-dihexadecanoyl-sn-glycerol 3-phosphate → CDP-1,2-dihexadecanoylglycerol + Diphosphate | cytosol | 2.7.7.41 | WP_068838044.1 or WP_082815359.1 | -
CDPPT160 | CDP-1,2-dihexadecanoylglycerol + Myo-Inositol → CMP + H+ + Phosphatidyl 1D myo inositol | cytosol | - | - | -
PGSA160: Phosphatidylglycerol synthase (n-C16:0) | CDP-1,2-dihexadecanoylglycerol + Glycerol 3-phosphate → CMP + H+ + Phosphatidylglycerophosphate (dihexadecanoyl, n-C16:0) | cytosol | 2.7.8.5 | - | -
PGPP160: Phosphatidylglycerol phosphate phosphatase (n-C16:0) | H2O + Phosphatidylglycerophosphate (dihexadecanoyl, n-C16:0) → Phosphatidylglycerol (dihexadecanoyl, n-C16:0) + Phosphate | cytosol | 3.1.3.27 | - | -
PSSA160: Phosphatidylserine syntase (n-C16:0) | CDP-1,2-dihexadecanoylglycerol + L-Serine → CMP + H+ + Phosphatidylserine (dihexadecanoyl, n-C16:0) | cytosol | 2.7.8.8 | WP_068837293.1 | -
PSD160: Phosphatidylserine decarboxylase (n-C16:0) | H+ + Phosphatidylserine (dihexadecanoyl, n-C16:0) → CO2 + Phosphatidylethanolamine (dihexadecanoyl, n-C16:0) | cytosol | 4.1.1.65 | WP_068837860.1 | -
APH160: Acylphosphatase (C16:0) | H2O + Hexadecanoyl-phosphate (n-C16:0) → 2 H+ + Hexadecanoate (n-C16:0) + Phosphate | cytosol | - | WP_068837933.1 | -
ACPPAT161: Acyl-(acyl carrier protein):phosphate acyltransferase (C16:1) | H+ + Cis-hexadec-9-enoyl-[acyl-carrier protein] (n-C16:1) + Phosphate → Acyl carrier protein + Hexadecanoyl-phosphate (n-C16:1) | cytosol | - | WP_068836397.1 | -
APG3PAT161: Acyl-phosphate:glycerol-3-phosphate acyltransferase (C16:1) | Glycerol 3-phosphate + Hexadecanoyl-phosphate (n-C16:1) → 1-hexadec-9-enoyl-sn-glycerol 3-phosphate + H+ + Phosphate | cytosol | - | WP_068837334.1 | -
AGPAT161: 1-hexadec-7-enoyl-sn-glycerol 3-phosphate O-acyltransferase (n-C16:1) | 1-hexadec-9-enoyl-sn-glycerol 3-phosphate + Cis-hexadec-9-enoyl-[acyl-carrier protein] (n-C16:1) → Acyl carrier protein + 1,2-dihexadec-9-enoyl-sn-glycerol 3-phosphate | cytosol | 2.3.1.51 | WP_068840099.1 or WP_068840250.1 | -
DASYN161: CDP-diacylglycerol synthetase (n-C16:1) | CTP + H+ + 1,2-dihexadec-9-enoyl-sn-glycerol 3-phosphate → CDP-1,2-dihexadec-9-enoylglycerol + Diphosphate | cytosol | 2.7.7.41 | WP_068838044.1 or WP_082815359.1 | -
PGSA161: Phosphatidylglycerol synthase (n-C16:1) | CDP-1,2-dihexadec-9-enoylglycerol + Glycerol 3-phosphate → CMP + H+ + Phosphatidylglycerophosphate (dihexadec-9-enoyl, n-C16:1) | cytosol | 2.7.8.5 | - | -
PGPP161: Phosphatidylglycerol phosphate phosphatase (n-C16:1) | H2O + Phosphatidylglycerophosphate (dihexadec-9-enoyl, n-C16:1) → Phosphatidylglycerol (dihexadec-9-enoyl, n-C16:1) + Phosphate | cytosol | 3.1.3.27 | - | -
PSSA161: Phosphatidylserine syntase (n-C16:1) | CDP-1,2-dihexadec-9-enoylglycerol + L-Serine → CMP + H+ + Phosphatidylserine (dihexadec-9-enoyl, n-C16:1) | cytosol | 2.7.8.8 | WP_068837293.1 | -
PSD161: Phosphatidylserine decarboxylase (n-C16:1) | H+ + Phosphatidylserine (dihexadec-9-enoyl, n-C16:1) → CO2 + Phosphatidylethanolamine (dihexadec-9enoyl, n-C16:1) | cytosol | 4.1.1.65 | WP_068837860.1 | -
APH161: Acylphosphatase (C16:1) | H2O + Hexadecanoyl-phosphate (n-C16:1) → 2 H+ + Hexadecenoate (n-C16:1) + Phosphate | cytosol | - | WP_068837933.1 | -
ACPPAT180: Acyl-(acyl carrier protein):phosphate acyltransferase (C18:0) | H+ + Octadecanoyl-ACP (n-C18:0ACP) + Phosphate → Acyl carrier protein + Octadecanoyl-phosphate (n-C18:0) | cytosol | - | WP_068836397.1 | -
APG3PAT180: Acyl-phosphate:glycerol-3-phosphate acyltransferase (C18:0) | Glycerol 3-phosphate + Octadecanoyl-phosphate (n-C18:0) → 1-octadecanoyl-sn-glycerol 3-phosphate + H+ + Phosphate | cytosol | - | WP_068837334.1 | -
AGPAT180: 1-octadecanoyl-sn-glycerol 3-phosphate O-acyltransferase (n-C18:0) | 1-octadecanoyl-sn-glycerol 3-phosphate + Octadecanoyl-ACP (n-C18:0ACP) → Acyl carrier protein + 1,2-dioctadecanoyl-sn-glycerol 3-phosphate | cytosol | 2.3.1.51 | WP_068840099.1 or WP_068840250.1 | -
DASYN180: CDP-diacylglycerol synthetase (n-C18:0) | CTP + H+ + 1,2-dioctadecanoyl-sn-glycerol 3-phosphate → CDP-1,2-dioctadecanoylglycerol + Diphosphate | cytosol | 2.7.7.41 | WP_068838044.1 or WP_082815359.1 | -
PGSA180: Phosphatidylglycerol synthase (n-C18:0) | CDP-1,2-dioctadecanoylglycerol + Glycerol 3-phosphate → CMP + H+ + Phosphatidylglycerophosphate (dioctadecanoyl, n-C18:0) | cytosol | 2.7.8.5 | - | -
PGPP180: Phosphatidylglycerol phosphate phosphatase (n-C18:0) | H2O + Phosphatidylglycerophosphate (dioctadecanoyl, n-C18:0) → Phosphatidylglycerol (dioctadecanoyl, n-C18:0) + Phosphate | cytosol | 3.1.3.27 | - | -
PSSA180: Phosphatidylserine syntase (n-C18:0) | CDP-1,2-dioctadecanoylglycerol + L-Serine → CMP + H+ + Phosphatidylserine (dioctadecanoyl, n-C18:0) | cytosol | 2.7.8.8 | WP_068837293.1 | -
PSD180: Phosphatidylserine decarboxylase (n-C18:0) | H+ + Phosphatidylserine (dioctadecanoyl, n-C18:0) → CO2 + Phosphatidylethanolamine (dioctadecanoyl, n-C18:0) | cytosol | 4.1.1.65 | WP_068837860.1 | -
ACPPAT181: Acyl-(acyl carrier protein):phosphate acyltransferase (C18:1) | H+ + Cis-octadec-11-enoyl-[acyl-carrier protein] (n-C18:1) + Phosphate → Acyl carrier protein + Octadecanoyl-phosphate (n-C18:1) | cytosol | - | WP_068836397.1 | -
APG3PAT181: Acyl-phosphate:glycerol-3-phosphate acyltransferase (C18:1) | Glycerol 3-phosphate + Octadecanoyl-phosphate (n-C18:1) → 1-octadec-11-enoyl-sn-glycerol 3-phosphate + H+ + Phosphate | cytosol | - | WP_068837334.1 | -
AGPAT181: 1-octadec-7-enoyl-sn-glycerol 3-phosphate O-acyltransferase (n-C18:1) | 1-octadec-11-enoyl-sn-glycerol 3-phosphate + Cis-octadec-11-enoyl-[acyl-carrier protein] (n-C18:1) → Acyl carrier protein + 1,2-dioctadec-11-enoyl-sn-glycerol 3-phosphate | cytosol | 2.3.1.51 | WP_068840099.1 or WP_068840250.1 | -
DASYN181: CDP-diacylglycerol synthetase (n-C18:1) | CTP + H+ + 1,2-dioctadec-11-enoyl-sn-glycerol 3-phosphate → CDP-1,2-dioctadec-11-enoylglycerol + Diphosphate | cytosol | 2.7.7.41 | WP_068838044.1 or WP_082815359.1 | -
PGSA181: Phosphatidylglycerol synthase (n-C18:1) | CDP-1,2-dioctadec-11-enoylglycerol + Glycerol 3-phosphate → CMP + H+ + Phosphatidylglycerophosphate (dioctadec-11-enoyl, n-C18:1) | cytosol | 2.7.8.5 | - | -
PGPP181: Phosphatidylglycerol phosphate phosphatase (n-C18:1) | H2O + Phosphatidylglycerophosphate (dioctadec-11-enoyl, n-C18:1) → Phosphatidylglycerol (dioctadec-11-enoyl, n-C18:1) + Phosphate | cytosol | 3.1.3.27 | - | -
PSSA181: Phosphatidylserine syntase (n-C18:1) | CDP-1,2-dioctadec-11-enoylglycerol + L-Serine → CMP + H+ + Phosphatidylserine (dioctadec-11-enoyl, n-C18:1) | cytosol | 2.7.8.8 | WP_068837293.1 | -
PSD181: Phosphatidylserine decarboxylase (n-C18:1) | H+ + Phosphatidylserine (dioctadec-11-enoyl, n-C18:1) → CO2 + Phosphatidylethanolamine (dioctadec-11-enoyl, n-C18:1) | cytosol | 4.1.1.65 | WP_068837860.1 | -
ALR4x: Aldose reductase (acetol) | Acetol + H+ + Nicotinamide adenine dinucleotide - reduced → (R)-Propane-1,2-diol + Nicotinamide adenine dinucleotide | cytosol | - | - | -
DAGK141: Diacylglycerol kinase (n-C14:1) | 1,2-Diacyl-sn-glycerol (ditetradec-7-enoyl, n-C14:1) + ATP → ADP + H+ + 1,2-ditetradec-7-enoyl-sn-glycerol 3-phosphate | cytosol | - | WP_068837737.1 | -
DAGK160: Diacylglycerol kinase (n-C16:0) | 1,2-Diacyl-sn-glycerol (dihexadecanoyl, n-C16:0) + ATP → ADP + H+ + 1,2-dihexadecanoyl-sn-glycerol 3-phosphate | cytosol | 2.7.1.107 | WP_068837737.1 | -
DAGK180: Diacylglycerol kinase (n-C18:0) | 1,2-Diacyl-sn-glycerol (dioctadecanoyl, n-C18:0) + ATP → ADP + H+ + 1,2-dioctadecanoyl-sn-glycerol 3-phosphate | cytosol | - | WP_068837737.1 | -
DAGK181: Diacylglycerol kinase (n-C18:1) | 1,2-Diacyl-sn-glycerol (dioctadec-11-enoyl, n-C18:1) + ATP → ADP + H+ + 1,2-dioctadec-11-enoyl-sn-glycerol 3-phosphate | cytosol | - | WP_068837737.1 | -
GPDDA4: Glycerophosphodiester phosphodiesterase (Glycerophosphoglycerol) | Glycerophosphoglycerol + H2O → Glycerol + Glycerol 3-phosphate + H+ | cytosol | 3.1.4.46 | WP_068837222.1 or WP_068839522.1 | -
G3PAT120: Glycerol-3-phosphate acyltransferase (C12:0) | Dodecanoyl-ACP (n-C12:0ACP) + Glycerol 3-phosphate → 1-dodecanoyl-sn-glycerol 3-phosphate + Acyl carrier protein | cytosol | 2.3.1.15 | WP_068836397.1 | -
G3PAT140: Glycerol-3-phosphate acyltransferase (C14:0) | Glycerol 3-phosphate + Myristoyl-ACP (n-C14:0ACP) → 1-tetradecanoyl-sn-glycerol 3-phosphate + Acyl carrier protein | cytosol | 2.3.1.15 | WP_068836397.1 | -
G3PAT160: Glycerol-3-phosphate acyltransferase (C16:0) | Glycerol 3-phosphate + Palmitoyl-ACP (n-C16:0ACP) → 1-hexadecanoyl-sn-glycerol 3-phosphate + Acyl carrier protein | cytosol | 2.3.1.15 | WP_068836397.1 | -
G3PAT161: Glycerol-3-phosphate acyltransferase (C16:1) | Glycerol 3-phosphate + Cis-hexadec-9-enoyl-[acyl-carrier protein] (n-C16:1) → 1-hexadec-9-enoyl-sn-glycerol 3-phosphate + Acyl carrier protein | cytosol | 2.3.1.15 | WP_068836397.1 | -
G3PAT180: Glycerol-3-phosphate acyltransferase (C18:0) | Glycerol 3-phosphate + Octadecanoyl-ACP (n-C18:0ACP) → 1-octadecanoyl-sn-glycerol 3-phosphate + Acyl carrier protein | cytosol | 2.3.1.15 | WP_068836397.1 | -
G3PAT181: Glycerol-3-phosphate acyltransferase (C18:1) | Glycerol 3-phosphate + Cis-octadec-11-enoyl-[acyl-carrier protein] (n-C18:1) → 1-octadec-11-enoyl-sn-glycerol 3-phosphate + Acyl carrier protein | cytosol | 2.3.1.15 | WP_068836397.1 | -
G3PD1: Glycerol-3-phosphate dehydrogenase (NAD) | Glycerol 3-phosphate + Nicotinamide adenine dinucleotide ⇌ Dihydroxyacetone phosphate + H+ + Nicotinamide adenine dinucleotide - reduced | cytosol | 1.1.1.94 | WP_068837651.1 or WP_068839648.1 | -
LPLIPAL2E160: Lysophospholipase L2 (2-acylglycerophosphoethanolamine, n-C16:0) | 2-Acyl-sn-glycero-3-phosphoethanolamine (n-C16:0) + H2O → Sn-Glycero-3-phosphoethanolamine + H+ + Hexadecanoate (n-C16:0) | cytosol | 3.1.1.5 | WP_082815409.1 | -
GPDDA2: Glycerophosphodiester phosphodiesterase (Glycerophosphoethanolamine) | Sn-Glycero-3-phosphoethanolamine + H2O → Ethanolamine + Glycerol 3-phosphate + H+ | cytosol | 3.1.4.46 | WP_068837222.1 or WP_068839522.1 | -
PAPA141pp: Phosphatidate phosphatase (periplasmic, n-C14:1) | H2O + 1,2-ditetradec-7-enoyl-sn-glycerol 3-phosphate → 1,2-Diacyl-sn-glycerol (ditetradec-7-enoyl, n-C14:1) + Phosphate | periplasm | - | - | -
PAPA180pp: Phosphatidate phosphatase (periplasmic, n-C18:0) | H2O + 1,2-dioctadecanoyl-sn-glycerol 3-phosphate → 1,2-Diacyl-sn-glycerol (dioctadecanoyl, n-C18:0) + Phosphate | periplasm | - | - | -
PAPA181pp: Phosphatidate phosphatase (periplasmic, n-C18:1) | H2O + 1,2-dioctadec-11-enoyl-sn-glycerol 3-phosphate → 1,2-Diacyl-sn-glycerol (dioctadec-11-enoyl, n-C18:1) + Phosphate | periplasm | - | - | -
PLIPA2A120pp: Phospholipase A2 (phosphatidate, n-C12:0) (periplasm) | H2O + 1,2-didodecanoyl-sn-glycerol 3-phosphate → 1-dodecanoyl-sn-glycerol 3-phosphate + Dodecanoate (n-C12:0) + H+ | periplasm | 3.1.1.4 | - | -
LPLIPAL1A120pp: Lysophospholipase L1 (2-acylglycerophosphotidate, n-C12:0) (periplasm) | 1-dodecanoyl-sn-glycerol 3-phosphate + H2O → Dodecanoate (n-C12:0) + Glycerol 3-phosphate + H+ | periplasm | 3.1.1.5 | WP_068839638.1 | -
PLIPA2A140pp: Phospholipase A2 (phosphatidate, n-C14:0) (periplasm) | H2O + 1,2-ditetradecanoyl-sn-glycerol 3-phosphate → 1-tetradecanoyl-sn-glycerol 3-phosphate + H+ + Tetradecanoate (n-C14:0) | periplasm | 3.1.1.4 | - | -
LPLIPAL1A140pp: Lysophospholipase L1 (2-acylglycerophosphotidate, n-C14:0) (periplasm) | 1-tetradecanoyl-sn-glycerol 3-phosphate + H2O → Glycerol 3-phosphate + H+ + Tetradecanoate (n-C14:0) | periplasm | 3.1.1.5 | WP_068839638.1 | -
PLIPA2A141pp: Phospholipase A2 (phosphatidate, n-C14:1) (periplasm) | H2O + 1,2-ditetradec-7-enoyl-sn-glycerol 3-phosphate → 1-tetradec-7-enoyl-sn-glycerol 3-phosphate + H+ + Tetradecenoate (n-C14:1) | periplasm | 3.1.1.4 | - | -
LPLIPAL1A141pp: Lysophospholipase L1 (2-acylglycerophosphotidate, n-C14:1) (periplasm) | 1-tetradec-7-enoyl-sn-glycerol 3-phosphate + H2O → Glycerol 3-phosphate + H+ + Tetradecenoate (n-C14:1) | periplasm | 3.1.1.5 | WP_068839638.1 | -
PLIPA2A160pp: Phospholipase A2 (phosphatidate, n-C16:0) (periplasm) | H2O + 1,2-dihexadecanoyl-sn-glycerol 3-phosphate → 1-hexadecanoyl-sn-glycerol 3-phosphate + H+ + Hexadecanoate (n-C16:0) | periplasm | 3.1.1.4 | - | -
LPLIPAL1A160pp: Lysophospholipase L1 (2-acylglycerophosphotidate, n-C16:0) (periplasm) | 1-hexadecanoyl-sn-glycerol 3-phosphate + H2O → Glycerol 3-phosphate + H+ + Hexadecanoate (n-C16:0) | periplasm | 3.1.1.5 | WP_068839638.1 | -
PLIPA2A161pp: Phospholipase A2 (phosphatidate, n-C16:1) (periplasm) | H2O + 1,2-dihexadec-9-enoyl-sn-glycerol 3-phosphate → 1-hexadec-9-enoyl-sn-glycerol 3-phosphate + H+ + Hexadecenoate (n-C16:1) | periplasm | - | - | -
LPLIPAL1A161pp: Lysophospholipase L1 (2-acylglycerophosphotidate, n-C16:1) (periplasm) | 1-hexadec-9-enoyl-sn-glycerol 3-phosphate + H2O → Glycerol 3-phosphate + H+ + Hexadecenoate (n-C16:1) | periplasm | - | WP_068839638.1 | -
PLIPA2E120pp: Phospholipase A2 (phosphatidylethanolamine, n-C12:0) (periplasm) | H2O + Phosphatidylethanolamine (didodecanoyl, n-C12:0) → 1-Acyl-sn-glycero-3-phosphoethanolamine (n-C12:0) + Dodecanoate (n-C12:0) + H+ | periplasm | - | - | -
LPLIPAL1E120pp: Lysophospholipase L1 (2-acylglycerophosphoethanolamine, n-C12:0) (periplasm) | 1-Acyl-sn-glycero-3-phosphoethanolamine (n-C12:0) + H2O → Dodecanoate (n-C12:0) + Sn-Glycero-3-phosphoethanolamine + H+ | periplasm | - | WP_068839638.1 | -
PLIPA2E140pp: Phospholipase A2 (phosphatidylethanolamine, n-C14:0) (periplasm) | H2O + Phosphatidylethanolamine (ditetradecanoyl, n-C14:0) → 1-Acyl-sn-glycero-3-phosphoethanolamine (n-C14:0) + H+ + Tetradecanoate (n-C14:0) | periplasm | - | - | -
LPLIPAL1E140pp: Lysophospholipase L1 (2-acylglycerophosphoethanolamine, n-C14:0) (periplasm) | 1-Acyl-sn-glycero-3-phosphoethanolamine (n-C14:0) + H2O → Sn-Glycero-3-phosphoethanolamine + H+ + Tetradecanoate (n-C14:0) | periplasm | - | WP_068839638.1 | -
PLIPA2E141pp: Phospholipase A2 (phosphatidylethanolamine, n-C14:1) (periplasm) | H2O + Phosphatidylethanolamine (ditetradec-7-enoyl, n-C14:1) → 1-Acyl-sn-glycero-3-phosphoethanolamine (n-C14:1) + H+ + Tetradecenoate (n-C14:1) | periplasm | - | - | -
LPLIPAL1E141pp: Lysophospholipase L1 (2-acylglycerophosphoethanolamine, n-C14:1) (periplasm) | 1-Acyl-sn-glycero-3-phosphoethanolamine (n-C14:1) + H2O → Sn-Glycero-3-phosphoethanolamine + H+ + Tetradecenoate (n-C14:1) | periplasm | - | WP_068839638.1 | -
PLIPA2E160pp: Phospholipase A2 (phosphatidylethanolamine, n-C16:0) (periplasm) | H2O + Phosphatidylethanolamine (dihexadecanoyl, n-C16:0) → 1-Acyl-sn-glycero-3-phosphoethanolamine (n-C16:0) + H+ + Hexadecanoate (n-C16:0) | periplasm | - | - | -
LPLIPAL1E160pp: Lysophospholipase L1 (2-acylglycerophosphoethanolamine, n-C16:0) (periplasm) | 1-Acyl-sn-glycero-3-phosphoethanolamine (n-C16:0) + H2O → Sn-Glycero-3-phosphoethanolamine + H+ + Hexadecanoate (n-C16:0) | periplasm | - | WP_068839638.1 | -
PLIPA2E161pp: Phospholipase A2 (phosphatidylethanolamine, n-C16:1) (periplasm) | H2O + Phosphatidylethanolamine (dihexadec-9enoyl, n-C16:1) → 1-Acyl-sn-glycero-3-phosphoethanolamine (n-C16:1) + H+ + Hexadecenoate (n-C16:1) | periplasm | - | - | -
LPLIPAL1E161pp: Lysophospholipase L1 (2-acylglycerophosphoethanolamine, n-C16:1) (periplasm) | 1-Acyl-sn-glycero-3-phosphoethanolamine (n-C16:1) + H2O → Sn-Glycero-3-phosphoethanolamine + H+ + Hexadecenoate (n-C16:1) | periplasm | - | WP_068839638.1 | -
PLIPA2E180pp: Phospholipase A2 (phosphatidylethanolamine, n-C18:0) (periplasm) | H2O + Phosphatidylethanolamine (dioctadecanoyl, n-C18:0) → 1-Acyl-sn-glycero-3-phosphoethanolamine (n-C18:0) + H+ + Octadecanoate (n-C18:0) | periplasm | - | - | -
LPLIPAL1E180pp: Lysophospholipase L1 (2-acylglycerophosphoethanolamine, n-C18:0) (periplasm) | 1-Acyl-sn-glycero-3-phosphoethanolamine (n-C18:0) + H2O → Sn-Glycero-3-phosphoethanolamine + H+ + Octadecanoate (n-C18:0) | periplasm | - | WP_068839638.1 | -
PLIPA2E181pp: Phospholipase A2 (phosphatidylethanolamine, n-C18:1) (periplasm) | H2O + Phosphatidylethanolamine (dioctadec-11-enoyl, n-C18:1) → 1-Acyl-sn-glycero-3-phosphoethanolamine (n-C18:1) + H+ + Octadecenoate (n-C18:1) | periplasm | - | - | -
LPLIPAL1E181pp: Lysophospholipase L1 (2-acylglycerophosphoethanolamine, n-C18:1) (periplasm) | 1-Acyl-sn-glycero-3-phosphoethanolamine (n-C18:1) + H2O → Sn-Glycero-3-phosphoethanolamine + H+ + Octadecenoate (n-C18:1) | periplasm | - | WP_068839638.1 | -
PLIPA2G120pp: Phospholipase A2 (phosphatidylglycerol, n-C12:0) (periplasm) | H2O + Phosphatidylglycerol (didodecanoyl, n-C12:0) → 1-Acyl-sn-glycero-3-phosphoglycerol (n-C12:0) + Dodecanoate (n-C12:0) + H+ | periplasm | - | - | -
LPLIPAL1G120pp: Lysophospholipase L1 (2-acylglycerophosphoglycerol, n-C12:0) (periplasm) | 1-Acyl-sn-glycero-3-phosphoglycerol (n-C12:0) + H2O → Dodecanoate (n-C12:0) + Glycerophosphoglycerol + H+ | periplasm | - | WP_068839638.1 | -
GPDDA4pp: Glycerophosphodiester phosphodiesterase (Glycerophosphoglycerol) | Glycerophosphoglycerol + H2O → Glycerol + Glycerol 3-phosphate + H+ | periplasm | 3.1.4.46 | - | -
PLIPA2G140pp: Phospholipase A2 (phosphatidylglycerol, n-C14:0) (periplasm) | H2O + Phosphatidylglycerol (ditetradecanoyl, n-C14:0) → 1-Acyl-sn-glycero-3-phosphoglycerol (n-C14:0) + H+ + Tetradecanoate (n-C14:0) | periplasm | - | - | -
LPLIPAL1G140pp: Lysophospholipase L1 (2-acylglycerophosphoglycerol, n-C14:0) (periplasm) | 1-Acyl-sn-glycero-3-phosphoglycerol (n-C14:0) + H2O → Glycerophosphoglycerol + H+ + Tetradecanoate (n-C14:0) | periplasm | - | WP_068839638.1 | -
PLIPA2G141pp: Phospholipase A2 (phosphatidylglycerol, n-C14:1) (periplasm) | H2O + Phosphatidylglycerol (ditetradec-7-enoyl, n-C14:1) → 1-Acyl-sn-glycero-3-phosphoglycerol (n-C14:1) + H+ + Tetradecenoate (n-C14:1) | periplasm | - | - | -
LPLIPAL1G141pp: Lysophospholipase L1 (2-acylglycerophosphoglycerol, n-C14:1) (periplasm) | 1-Acyl-sn-glycero-3-phosphoglycerol (n-C14:1) + H2O → Glycerophosphoglycerol + H+ + Tetradecenoate (n-C14:1) | periplasm | - | WP_068839638.1 | -
PLIPA2G160pp: Phospholipase A2 (phosphatidylglycerol, n-C16:0) (periplasm) | H2O + Phosphatidylglycerol (dihexadecanoyl, n-C16:0) → 1-Acyl-sn-glycero-3-phosphoglycerol (n-C16:0) + H+ + Hexadecanoate (n-C16:0) | periplasm | - | - | -
LPLIPAL1G160pp: Lysophospholipase L1 (2-acylglycerophosphoglycerol, n-C16:0) (periplasm) | 1-Acyl-sn-glycero-3-phosphoglycerol (n-C16:0) + H2O → Glycerophosphoglycerol + H+ + Hexadecanoate (n-C16:0) | periplasm | - | WP_068839638.1 | -
PLIPA2G161pp: Phospholipase A2 (phosphatidylglycerol, n-C16:1) (periplasm) | H2O + Phosphatidylglycerol (dihexadec-9-enoyl, n-C16:1) → 1-Acyl-sn-glycero-3-phosphoglycerol (n-C16:1) + H+ + Hexadecenoate (n-C16:1) | periplasm | - | - | -
LPLIPAL1G161pp: Lysophospholipase L1 (2-acylglycerophosphoglycerol, n-C16:1) (periplasm) | 1-Acyl-sn-glycero-3-phosphoglycerol (n-C16:1) + H2O → Glycerophosphoglycerol + H+ + Hexadecenoate (n-C16:1) | periplasm | - | WP_068839638.1 | -
PLIPA2G180pp: Phospholipase A2 (phosphatidylglycerol, n-C18:0) (periplasm) | H2O + Phosphatidylglycerol (dioctadecanoyl, n-C18:0) → 1-Acyl-sn-glycero-3-phosphoglycerol (n-C18:0) + H+ + Octadecanoate (n-C18:0) | periplasm | - | - | -
LPLIPAL1G180pp: Lysophospholipase L1 (2-acylglycerophosphoglycerol, n-C18:0) (periplasm) | 1-Acyl-sn-glycero-3-phosphoglycerol (n-C18:0) + H2O → Glycerophosphoglycerol + H+ + Octadecanoate (n-C18:0) | periplasm | - | WP_068839638.1 | -
PLIPA2G181pp: Phospholipase A2 (phosphatidylglycerol, n-C18:1) (periplasm) | H2O + Phosphatidylglycerol (dioctadec-11-enoyl, n-C18:1) → 1-Acyl-sn-glycero-3-phosphoglycerol (n-C18:1) + H+ + Octadecenoate (n-C18:1) | periplasm | - | - | -
LPLIPAL1G181pp: Lysophospholipase L1 (2-acylglycerophosphoglycerol, n-C18:1) (periplasm) | 1-Acyl-sn-glycero-3-phosphoglycerol (n-C18:1) + H2O → Glycerophosphoglycerol + H+ + Octadecenoate (n-C18:1) | periplasm | - | WP_068839638.1 | -